ecModel (Yeast-Species-GEMs, ec_Kluyveromyces_lactis_GEM): Glycerophospholipid metabolism (part 7 of 8)
Organism: Kluyveromyces lactis
907 reactions and 39 genes.

- monolysocardiolipin (1-16:0, 2-16:1, 4-16:1) + phosphatidylcholine (1-18:0, 2-16:1) → cardiolipin (1-16:0, 2-16:1, 3-16:1, 4-16:1) + 1-acylglycerophosphocholine (18:0) in the mitochondrial membrane. MLCL (1-16:0, 2-16:1, 4-16:1):PC (1-18:0, 2-16:1) acyltransferase, mitochondrial membrane (EC 2.3.1.23), encoded by TAZ1 [Q6CVM2_KLULA].
- cardiolipin (1-16:0, 2-16:1, 3-16:1, 4-16:1) + 1-acylglycerophosphocholine (18:0) → monolysocardiolipin (1-16:0, 2-16:1, 4-16:1) + phosphatidylcholine (1-18:0, 2-16:1) in the mitochondrial membrane. MLCL (1-16:0, 2-16:1, 4-16:1):PC (1-18:0, 2-16:1) acyltransferase, mitochondrial membrane (reversible) (EC 2.3.1.23), encoded by TAZ1 [Q6CVM2_KLULA].
- monolysocardiolipin (1-16:0, 2-16:1, 4-16:1) + phosphatidylcholine (1-18:1, 2-16:1) → cardiolipin (1-16:0, 2-16:1, 3-16:1, 4-16:1) + 1-acylglycerophosphocholine (18:1) in the mitochondrial membrane. MLCL (1-16:0, 2-16:1, 4-16:1):PC (1-18:1, 2-16:1) acyltransferase, mitochondrial membrane (EC 2.3.1.23), encoded by TAZ1 [Q6CVM2_KLULA].
- cardiolipin (1-16:0, 2-16:1, 3-16:1, 4-16:1) + 1-acylglycerophosphocholine (18:1) → monolysocardiolipin (1-16:0, 2-16:1, 4-16:1) + phosphatidylcholine (1-18:1, 2-16:1) in the mitochondrial membrane. MLCL (1-16:0, 2-16:1, 4-16:1):PC (1-18:1, 2-16:1) acyltransferase, mitochondrial membrane (reversible) (EC 2.3.1.23), encoded by TAZ1 [Q6CVM2_KLULA].
- monolysocardiolipin (1-16:0, 2-16:1, 4-16:1) + phosphatidylcholine (1-16:0, 2-18:1) → cardiolipin (1-16:0, 2-16:1, 3-18:1, 4-16:1) + 1-acylglycerophosphocholine (16:0) in the mitochondrial membrane. MLCL (1-16:0, 2-16:1, 4-16:1):PC (1-16:0, 2-18:1) acyltransferase, mitochondrial membrane (EC 2.3.1.23), encoded by TAZ1 [Q6CVM2_KLULA].
- cardiolipin (1-16:0, 2-16:1, 3-18:1, 4-16:1) + 1-acylglycerophosphocholine (16:1) → monolysocardiolipin (1-16:0, 2-16:1, 4-16:1) + phosphatidylcholine (1-16:1, 2-18:1) in the mitochondrial membrane. MLCL (1-16:0, 2-16:1, 4-16:1):PC (1-16:1, 2-18:1) acyltransferase, mitochondrial membrane (reversible) (EC 2.3.1.23), encoded by TAZ1 [Q6CVM2_KLULA].
- monolysocardiolipin (1-16:0, 2-16:1, 4-16:1) + phosphatidylcholine (1-16:1, 2-18:1) → cardiolipin (1-16:0, 2-16:1, 3-18:1, 4-16:1) + 1-acylglycerophosphocholine (16:1) in the mitochondrial membrane. MLCL (1-16:0, 2-16:1, 4-16:1):PC (1-16:1, 2-18:1) acyltransferase, mitochondrial membrane (EC 2.3.1.23), encoded by TAZ1 [Q6CVM2_KLULA].
- cardiolipin (1-16:0, 2-16:1, 3-18:1, 4-16:1) + 1-acylglycerophosphocholine (18:0) → monolysocardiolipin (1-16:0, 2-16:1, 4-16:1) + phosphatidylcholine (1-18:0, 2-18:1) in the mitochondrial membrane. MLCL (1-16:0, 2-16:1, 4-16:1):PC (1-18:0, 2-18:1) acyltransferase, mitochondrial membrane (reversible) (EC 2.3.1.23), encoded by TAZ1 [Q6CVM2_KLULA].
- monolysocardiolipin (1-16:0, 2-16:1, 4-16:1) + phosphatidylcholine (1-18:1, 2-18:1) → cardiolipin (1-16:0, 2-16:1, 3-18:1, 4-16:1) + 1-acylglycerophosphocholine (18:1) in the mitochondrial membrane. MLCL (1-16:0, 2-16:1, 4-16:1):PC (1-18:1, 2-18:1) acyltransferase, mitochondrial membrane (EC 2.3.1.23), encoded by TAZ1 [Q6CVM2_KLULA].
- cardiolipin (1-16:0, 2-16:1, 3-18:1, 4-16:1) + 1-acylglycerophosphocholine (18:1) → monolysocardiolipin (1-16:0, 2-16:1, 4-16:1) + phosphatidylcholine (1-18:1, 2-18:1) in the mitochondrial membrane. MLCL (1-16:0, 2-16:1, 4-16:1):PC (1-18:1, 2-18:1) acyltransferase, mitochondrial membrane (reversible) (EC 2.3.1.23), encoded by TAZ1 [Q6CVM2_KLULA].
- monolysocardiolipin (2-18:1, 3-16:0, 4-18:1) + phosphatidylcholine (1-18:1, 2-18:1) → 1-acylglycerophosphocholine (18:1) + cardiolipin (1-18:1, 2-18:1, 3-16:0, 4-18:1) in the mitochondrial membrane. MLCL (2-18:1, 3-16:0, 4-18:1):PC (1-18:1, 2-18:1) acyltransferase, mitochondrial membrane (EC 2.3.1.23), encoded by TAZ1 [Q6CVM2_KLULA].
- 1-acylglycerophosphocholine (18:1) + cardiolipin (1-18:1, 2-18:1, 3-18:1, 4-16:1) → monolysocardiolipin (2-18:1, 3-18:1, 4-16:1) + phosphatidylcholine (1-18:1, 2-18:1) in the mitochondrial membrane. MLCL (2-18:1, 3-18:1, 4-16:1):PC (1-18:1, 2-18:1) acyltransferase, mitochondrial membrane (reversible) (EC 2.3.1.23), encoded by TAZ1 [Q6CVM2_KLULA].
- monolysocardiolipin (2-18:1, 3-16:1, 4-18:1) + phosphatidylcholine (1-18:1, 2-18:1) → 1-acylglycerophosphocholine (18:1) + cardiolipin (1-18:1, 2-18:1, 3-16:1, 4-18:1) in the mitochondrial membrane. MLCL (2-18:1, 3-16:1, 4-18:1):PC (1-18:1, 2-18:1) acyltransferase, mitochondrial membrane (EC 2.3.1.23), encoded by TAZ1 [Q6CVM2_KLULA].
- 1-acylglycerophosphocholine (18:1) + cardiolipin (1-18:1, 2-18:1, 3-16:0, 4-18:1) → monolysocardiolipin (2-18:1, 3-16:0, 4-18:1) + phosphatidylcholine (1-18:1, 2-18:1) in the mitochondrial membrane. MLCL (2-18:1, 3-16:0, 4-18:1):PC (1-18:1, 2-18:1) acyltransferase, mitochondrial membrane (reversible) (EC 2.3.1.23), encoded by TAZ1 [Q6CVM2_KLULA].
- monolysocardiolipin (1-16:0, 2-16:1, 4-18:1) + phosphatidylcholine (1-18:1, 2-18:1) → 1-acylglycerophosphocholine (18:1) + cardiolipin (1-16:0, 2-16:1, 3-18:1, 4-18:1) in the mitochondrial membrane. MLCL (1-16:0, 2-16:1, 4-18:1):PC (1-18:1, 2-18:1) acyltransferase, mitochondrial membrane (EC 2.3.1.23), encoded by TAZ1 [Q6CVM2_KLULA].
- 1-acylglycerophosphocholine (18:1) + cardiolipin (1-18:1, 2-18:1, 3-16:1, 4-18:1) → monolysocardiolipin (2-18:1, 3-16:1, 4-18:1) + phosphatidylcholine (1-18:1, 2-18:1) in the mitochondrial membrane. MLCL (2-18:1, 3-16:1, 4-18:1):PC (1-18:1, 2-18:1) acyltransferase, mitochondrial membrane (reversible) (EC 2.3.1.23), encoded by TAZ1 [Q6CVM2_KLULA].
- monolysocardiolipin (2-18:1, 3-16:1, 4-18:1) + phosphatidylcholine (1-16:0, 2-18:1) → 1-acylglycerophosphocholine (16:0) + cardiolipin (1-18:1, 2-18:1, 3-16:1, 4-18:1) in the mitochondrial membrane. MLCL (2-18:1, 3-16:1, 4-18:1):PC (1-16:0, 2-18:1) acyltransferase, mitochondrial membrane (EC 2.3.1.23), encoded by TAZ1 [Q6CVM2_KLULA].
- 1-acylglycerophosphocholine (16:0) + cardiolipin (1-18:1, 2-18:1, 3-16:1, 4-18:1) → monolysocardiolipin (2-18:1, 3-16:1, 4-18:1) + phosphatidylcholine (1-16:0, 2-18:1) in the mitochondrial membrane. MLCL (2-18:1, 3-16:1, 4-18:1):PC (1-16:0, 2-18:1) acyltransferase, mitochondrial membrane (reversible) (EC 2.3.1.23), encoded by TAZ1 [Q6CVM2_KLULA].
- monolysocardiolipin (2-18:1, 3-16:1, 4-18:1) + phosphatidylcholine (1-16:1, 2-18:1) → 1-acylglycerophosphocholine (16:1) + cardiolipin (1-18:1, 2-18:1, 3-16:1, 4-18:1) in the mitochondrial membrane. MLCL (2-18:1, 3-16:1, 4-18:1):PC (1-16:1, 2-18:1) acyltransferase, mitochondrial membrane (EC 2.3.1.23), encoded by TAZ1 [Q6CVM2_KLULA].
- 1-acylglycerophosphocholine (16:1) + cardiolipin (1-18:1, 2-18:1, 3-16:1, 4-18:1) → monolysocardiolipin (2-18:1, 3-16:1, 4-18:1) + phosphatidylcholine (1-16:1, 2-18:1) in the mitochondrial membrane. MLCL (2-18:1, 3-16:1, 4-18:1):PC (1-16:1, 2-18:1) acyltransferase, mitochondrial membrane (reversible) (EC 2.3.1.23), encoded by TAZ1 [Q6CVM2_KLULA].
- monolysocardiolipin (1-16:0, 2-16:1, 4-18:1) + phosphatidylcholine (1-16:1, 2-18:1) → 1-acylglycerophosphocholine (16:1) + cardiolipin (1-16:0, 2-16:1, 3-18:1, 4-18:1) in the mitochondrial membrane. MLCL (1-16:0, 2-16:1, 4-18:1):PC (1-16:1, 2-18:1) acyltransferase, mitochondrial membrane (EC 2.3.1.23), encoded by TAZ1 [Q6CVM2_KLULA].
- cardiolipin (1-16:0, 2-16:1, 3-16:1, 4-18:1) + 1-acylglycerophosphocholine (16:1) → monolysocardiolipin (1-16:0, 2-16:1, 4-18:1) + phosphatidylcholine (1-16:1, 2-16:1) in the mitochondrial membrane. MLCL (1-16:0, 2-16:1, 4-18:1):PC (1-16:1, 2-16:1) acyltransferase, mitochondrial membrane (reversible) (EC 2.3.1.23), encoded by TAZ1 [Q6CVM2_KLULA].
- monolysocardiolipin (1-16:0, 2-16:1, 4-18:1) + phosphatidylcholine (1-16:0, 2-16:1) → cardiolipin (1-16:0, 2-16:1, 3-16:1, 4-18:1) + 1-acylglycerophosphocholine (16:0) in the mitochondrial membrane. MLCL (1-16:0, 2-16:1, 4-18:1):PC (1-16:0, 2-16:1) acyltransferase, mitochondrial membrane (EC 2.3.1.23), encoded by TAZ1 [Q6CVM2_KLULA].
- H2O + cardiolipin (1-16:0, 2-16:1, 3-16:1, 4-18:1) → H+ + palmitate + monolysocardiolipin (2-16:1, 3-16:1, 4-18:1) in the mitochondrial membrane. CL (1-16:0, 2-16:1, 3-16:1, 4-18:1) phospholipase (1-position), mitochondrial membrane (EC 3.5.1.-), encoded by CLD1 [Q6CVD3_KLULA].
- cardiolipin (1-16:0, 2-16:1, 3-16:1, 4-18:1) + 1-acylglycerophosphocholine (16:0) → monolysocardiolipin (1-16:0, 2-16:1, 4-18:1) + phosphatidylcholine (1-16:0, 2-16:1) in the mitochondrial membrane. MLCL (1-16:0, 2-16:1, 4-18:1):PC (1-16:0, 2-16:1) acyltransferase, mitochondrial membrane (reversible) (EC 2.3.1.23), encoded by TAZ1 [Q6CVM2_KLULA].
- monolysocardiolipin (1-16:0, 2-16:1, 4-18:1) + phosphatidylcholine (1-16:1, 2-16:1) → cardiolipin (1-16:0, 2-16:1, 3-16:1, 4-18:1) + 1-acylglycerophosphocholine (16:1) in the mitochondrial membrane. MLCL (1-16:0, 2-16:1, 4-18:1):PC (1-16:1, 2-16:1) acyltransferase, mitochondrial membrane (EC 2.3.1.23), encoded by TAZ1 [Q6CVM2_KLULA].
- cardiolipin (1-16:0, 2-16:1, 3-16:1, 4-18:1) + 1-acylglycerophosphocholine (18:0) → monolysocardiolipin (1-16:0, 2-16:1, 4-18:1) + phosphatidylcholine (1-18:0, 2-16:1) in the mitochondrial membrane. MLCL (1-16:0, 2-16:1, 4-18:1):PC (1-18:0, 2-16:1) acyltransferase, mitochondrial membrane (reversible) (EC 2.3.1.23), encoded by TAZ1 [Q6CVM2_KLULA].
- monolysocardiolipin (1-16:0, 2-16:1, 4-18:1) + phosphatidylcholine (1-18:0, 2-16:1) → cardiolipin (1-16:0, 2-16:1, 3-16:1, 4-18:1) + 1-acylglycerophosphocholine (18:0) in the mitochondrial membrane. MLCL (1-16:0, 2-16:1, 4-18:1):PC (1-18:0, 2-16:1) acyltransferase, mitochondrial membrane (EC 2.3.1.23), encoded by TAZ1 [Q6CVM2_KLULA].
- cardiolipin (1-16:0, 2-16:1, 3-16:1, 4-18:1) + 1-acylglycerophosphocholine (18:1) → monolysocardiolipin (1-16:0, 2-16:1, 4-18:1) + phosphatidylcholine (1-18:1, 2-16:1) in the mitochondrial membrane. MLCL (1-16:0, 2-16:1, 4-18:1):PC (1-18:1, 2-16:1) acyltransferase, mitochondrial membrane (reversible) (EC 2.3.1.23), encoded by TAZ1 [Q6CVM2_KLULA].
- monolysocardiolipin (1-16:0, 2-16:1, 4-18:1) + phosphatidylcholine (1-18:1, 2-16:1) → cardiolipin (1-16:0, 2-16:1, 3-16:1, 4-18:1) + 1-acylglycerophosphocholine (18:1) in the mitochondrial membrane. MLCL (1-16:0, 2-16:1, 4-18:1):PC (1-18:1, 2-16:1) acyltransferase, mitochondrial membrane (EC 2.3.1.23), encoded by TAZ1 [Q6CVM2_KLULA].
- 1-acylglycerophosphocholine (18:1) + cardiolipin (1-16:0, 2-16:1, 3-18:1, 4-18:1) → monolysocardiolipin (1-16:0, 2-16:1, 4-18:1) + phosphatidylcholine (1-18:1, 2-18:1) in the mitochondrial membrane. MLCL (1-16:0, 2-16:1, 4-18:1):PC (1-18:1, 2-18:1) acyltransferase, mitochondrial membrane (reversible) (EC 2.3.1.23), encoded by TAZ1 [Q6CVM2_KLULA].
- monolysocardiolipin (1-16:0, 2-16:1, 4-18:1) + phosphatidylcholine (1-16:0, 2-18:1) → 1-acylglycerophosphocholine (16:0) + cardiolipin (1-16:0, 2-16:1, 3-18:1, 4-18:1) in the mitochondrial membrane. MLCL (1-16:0, 2-16:1, 4-18:1):PC (1-16:0, 2-18:1) acyltransferase, mitochondrial membrane (EC 2.3.1.23), encoded by TAZ1 [Q6CVM2_KLULA].
- 1-acylglycerophosphocholine (16:0) + cardiolipin (1-16:0, 2-16:1, 3-18:1, 4-18:1) → monolysocardiolipin (1-16:0, 2-16:1, 4-18:1) + phosphatidylcholine (1-16:0, 2-18:1) in the mitochondrial membrane. MLCL (1-16:0, 2-16:1, 4-18:1):PC (1-16:0, 2-18:1) acyltransferase, mitochondrial membrane (reversible) (EC 2.3.1.23), encoded by TAZ1 [Q6CVM2_KLULA].
- monolysocardiolipin (1-16:0, 2-16:1, 4-18:1) + phosphatidylcholine (1-18:0, 2-18:1) → 1-acylglycerophosphocholine (18:0) + cardiolipin (1-16:0, 2-16:1, 3-18:1, 4-18:1) in the mitochondrial membrane. MLCL (1-16:0, 2-16:1, 4-18:1):PC (1-18:0, 2-18:1) acyltransferase, mitochondrial membrane (EC 2.3.1.23), encoded by TAZ1 [Q6CVM2_KLULA].
- 1-acylglycerophosphocholine (18:0) + cardiolipin (1-18:1, 2-18:1, 3-16:0, 4-18:1) → monolysocardiolipin (2-18:1, 3-16:0, 4-18:1) + phosphatidylcholine (1-18:0, 2-18:1) in the mitochondrial membrane. MLCL (2-18:1, 3-16:0, 4-18:1):PC (1-18:0, 2-18:1) acyltransferase, mitochondrial membrane (reversible) (EC 2.3.1.23), encoded by TAZ1 [Q6CVM2_KLULA].
- monolysocardiolipin (1-16:1, 2-16:1, 4-18:1) + phosphatidylcholine (1-18:0, 2-18:1) → 1-acylglycerophosphocholine (18:0) + cardiolipin (1-16:1, 2-16:1, 3-18:1, 4-18:1) in the mitochondrial membrane. MLCL (1-16:1, 2-16:1, 4-18:1):PC (1-18:0, 2-18:1) acyltransferase, mitochondrial membrane (EC 2.3.1.23), encoded by TAZ1 [Q6CVM2_KLULA].
- 1-acylglycerophosphocholine (18:0) + cardiolipin (1-18:1, 2-18:1, 3-16:1, 4-18:1) → monolysocardiolipin (2-18:1, 3-16:1, 4-18:1) + phosphatidylcholine (1-18:0, 2-18:1) in the mitochondrial membrane. MLCL (2-18:1, 3-16:1, 4-18:1):PC (1-18:0, 2-18:1) acyltransferase, mitochondrial membrane (reversible) (EC 2.3.1.23), encoded by TAZ1 [Q6CVM2_KLULA].
- monolysocardiolipin (1-18:0, 2-16:1, 4-16:1) + phosphatidylcholine (1-18:0, 2-18:1) → cardiolipin (1-18:0, 2-16:1, 3-18:1, 4-16:1) + 1-acylglycerophosphocholine (18:0) in the mitochondrial membrane. MLCL (1-18:0, 2-16:1, 4-16:1):PC (1-18:0, 2-18:1) acyltransferase, mitochondrial membrane (EC 2.3.1.23), encoded by TAZ1 [Q6CVM2_KLULA].
- H2O + cardiolipin (1-18:0, 2-16:1, 3-18:1, 4-16:1) → H+ + monolysocardiolipin (2-16:1, 3-18:1, 4-16:1) + stearate in the mitochondrial membrane. CL (1-18:0, 2-16:1, 3-18:1, 4-16:1) phospholipase (1-position), mitochondrial membrane (EC 3.5.1.-), encoded by CLD1 [Q6CVD3_KLULA].
- cardiolipin (1-18:0, 2-16:1, 3-18:1, 4-16:1) + 1-acylglycerophosphocholine (16:0) → monolysocardiolipin (1-18:0, 2-16:1, 4-16:1) + phosphatidylcholine (1-16:0, 2-18:1) in the mitochondrial membrane. MLCL (1-18:0, 2-16:1, 4-16:1):PC (1-16:0, 2-18:1) acyltransferase, mitochondrial membrane (reversible) (EC 2.3.1.23), encoded by TAZ1 [Q6CVM2_KLULA].
- monolysocardiolipin (1-18:0, 2-16:1, 4-16:1) + phosphatidylcholine (1-16:0, 2-16:1) → cardiolipin (1-18:0, 2-16:1, 3-16:1, 4-16:1) + 1-acylglycerophosphocholine (16:0) in the mitochondrial membrane. MLCL (1-18:0, 2-16:1, 4-16:1):PC (1-16:0, 2-16:1) acyltransferase, mitochondrial membrane (EC 2.3.1.23), encoded by TAZ1 [Q6CVM2_KLULA].
- H2O + cardiolipin (1-18:0, 2-16:1, 3-16:1, 4-16:1) → H+ + monolysocardiolipin (2-16:1, 3-16:1, 4-16:1) + stearate in the mitochondrial membrane. CL (1-18:0, 2-16:1, 3-16:1, 4-16:1) phospholipase (1-position), mitochondrial membrane (EC 3.5.1.-), encoded by CLD1 [Q6CVD3_KLULA].
- cardiolipin (1-18:0, 2-16:1, 3-16:1, 4-16:1) + 1-acylglycerophosphocholine (16:0) → monolysocardiolipin (1-18:0, 2-16:1, 4-16:1) + phosphatidylcholine (1-16:0, 2-16:1) in the mitochondrial membrane. MLCL (1-18:0, 2-16:1, 4-16:1):PC (1-16:0, 2-16:1) acyltransferase, mitochondrial membrane (reversible) (EC 2.3.1.23), encoded by TAZ1 [Q6CVM2_KLULA].
- monolysocardiolipin (1-18:0, 2-16:1, 4-16:1) + phosphatidylcholine (1-16:1, 2-16:1) → cardiolipin (1-18:0, 2-16:1, 3-16:1, 4-16:1) + 1-acylglycerophosphocholine (16:1) in the mitochondrial membrane. MLCL (1-18:0, 2-16:1, 4-16:1):PC (1-16:1, 2-16:1) acyltransferase, mitochondrial membrane (EC 2.3.1.23), encoded by TAZ1 [Q6CVM2_KLULA].
- cardiolipin (1-18:0, 2-16:1, 3-16:1, 4-16:1) + 1-acylglycerophosphocholine (16:1) → monolysocardiolipin (1-18:0, 2-16:1, 4-16:1) + phosphatidylcholine (1-16:1, 2-16:1) in the mitochondrial membrane. MLCL (1-18:0, 2-16:1, 4-16:1):PC (1-16:1, 2-16:1) acyltransferase, mitochondrial membrane (reversible) (EC 2.3.1.23), encoded by TAZ1 [Q6CVM2_KLULA].
- monolysocardiolipin (1-18:0, 2-16:1, 4-16:1) + phosphatidylcholine (1-18:0, 2-16:1) → cardiolipin (1-18:0, 2-16:1, 3-16:1, 4-16:1) + 1-acylglycerophosphocholine (18:0) in the mitochondrial membrane. MLCL (1-18:0, 2-16:1, 4-16:1):PC (1-18:0, 2-16:1) acyltransferase, mitochondrial membrane (EC 2.3.1.23), encoded by TAZ1 [Q6CVM2_KLULA].
- cardiolipin (1-18:0, 2-16:1, 3-16:1, 4-16:1) + 1-acylglycerophosphocholine (18:0) → monolysocardiolipin (1-18:0, 2-16:1, 4-16:1) + phosphatidylcholine (1-18:0, 2-16:1) in the mitochondrial membrane. MLCL (1-18:0, 2-16:1, 4-16:1):PC (1-18:0, 2-16:1) acyltransferase, mitochondrial membrane (reversible) (EC 2.3.1.23), encoded by TAZ1 [Q6CVM2_KLULA].
- monolysocardiolipin (1-18:0, 2-16:1, 4-16:1) + phosphatidylcholine (1-18:1, 2-16:1) → cardiolipin (1-18:0, 2-16:1, 3-16:1, 4-16:1) + 1-acylglycerophosphocholine (18:1) in the mitochondrial membrane. MLCL (1-18:0, 2-16:1, 4-16:1):PC (1-18:1, 2-16:1) acyltransferase, mitochondrial membrane (EC 2.3.1.23), encoded by TAZ1 [Q6CVM2_KLULA].
- cardiolipin (1-18:0, 2-16:1, 3-16:1, 4-16:1) + 1-acylglycerophosphocholine (18:1) → monolysocardiolipin (1-18:0, 2-16:1, 4-16:1) + phosphatidylcholine (1-18:1, 2-16:1) in the mitochondrial membrane. MLCL (1-18:0, 2-16:1, 4-16:1):PC (1-18:1, 2-16:1) acyltransferase, mitochondrial membrane (reversible) (EC 2.3.1.23), encoded by TAZ1 [Q6CVM2_KLULA].
- monolysocardiolipin (1-18:0, 2-16:1, 4-16:1) + phosphatidylcholine (1-16:0, 2-18:1) → cardiolipin (1-18:0, 2-16:1, 3-18:1, 4-16:1) + 1-acylglycerophosphocholine (16:0) in the mitochondrial membrane. MLCL (1-18:0, 2-16:1, 4-16:1):PC (1-16:0, 2-18:1) acyltransferase, mitochondrial membrane (EC 2.3.1.23), encoded by TAZ1 [Q6CVM2_KLULA].
- cardiolipin (1-18:0, 2-16:1, 3-18:1, 4-16:1) + 1-acylglycerophosphocholine (16:1) → monolysocardiolipin (1-18:0, 2-16:1, 4-16:1) + phosphatidylcholine (1-16:1, 2-18:1) in the mitochondrial membrane. MLCL (1-18:0, 2-16:1, 4-16:1):PC (1-16:1, 2-18:1) acyltransferase, mitochondrial membrane (reversible) (EC 2.3.1.23), encoded by TAZ1 [Q6CVM2_KLULA].
- monolysocardiolipin (1-18:0, 2-16:1, 4-16:1) + phosphatidylcholine (1-16:1, 2-18:1) → cardiolipin (1-18:0, 2-16:1, 3-18:1, 4-16:1) + 1-acylglycerophosphocholine (16:1) in the mitochondrial membrane. MLCL (1-18:0, 2-16:1, 4-16:1):PC (1-16:1, 2-18:1) acyltransferase, mitochondrial membrane (EC 2.3.1.23), encoded by TAZ1 [Q6CVM2_KLULA].
- cardiolipin (1-18:0, 2-16:1, 3-18:1, 4-16:1) + 1-acylglycerophosphocholine (18:0) → monolysocardiolipin (1-18:0, 2-16:1, 4-16:1) + phosphatidylcholine (1-18:0, 2-18:1) in the mitochondrial membrane. MLCL (1-18:0, 2-16:1, 4-16:1):PC (1-18:0, 2-18:1) acyltransferase, mitochondrial membrane (reversible) (EC 2.3.1.23), encoded by TAZ1 [Q6CVM2_KLULA].
- monolysocardiolipin (1-18:0, 2-16:1, 4-16:1) + phosphatidylcholine (1-18:1, 2-18:1) → cardiolipin (1-18:0, 2-16:1, 3-18:1, 4-16:1) + 1-acylglycerophosphocholine (18:1) in the mitochondrial membrane. MLCL (1-18:0, 2-16:1, 4-16:1):PC (1-18:1, 2-18:1) acyltransferase, mitochondrial membrane (EC 2.3.1.23), encoded by TAZ1 [Q6CVM2_KLULA].
- cardiolipin (1-18:0, 2-16:1, 3-18:1, 4-16:1) + 1-acylglycerophosphocholine (18:1) → monolysocardiolipin (1-18:0, 2-16:1, 4-16:1) + phosphatidylcholine (1-18:1, 2-18:1) in the mitochondrial membrane. MLCL (1-18:0, 2-16:1, 4-16:1):PC (1-18:1, 2-18:1) acyltransferase, mitochondrial membrane (reversible) (EC 2.3.1.23), encoded by TAZ1 [Q6CVM2_KLULA].
- monolysocardiolipin (1-16:1, 2-16:1, 4-18:1) + phosphatidylcholine (1-18:1, 2-18:1) → 1-acylglycerophosphocholine (18:1) + cardiolipin (1-16:1, 2-16:1, 3-18:1, 4-18:1) in the mitochondrial membrane. MLCL (1-16:1, 2-16:1, 4-18:1):PC (1-18:1, 2-18:1) acyltransferase, mitochondrial membrane (EC 2.3.1.23), encoded by TAZ1 [Q6CVM2_KLULA].
- 1-acylglycerophosphocholine (18:1) + cardiolipin (1-16:1, 2-16:1, 3-18:1, 4-18:1) → monolysocardiolipin (1-16:1, 2-16:1, 4-18:1) + phosphatidylcholine (1-18:1, 2-18:1) in the mitochondrial membrane. MLCL (1-16:1, 2-16:1, 4-18:1):PC (1-18:1, 2-18:1) acyltransferase, mitochondrial membrane (reversible) (EC 2.3.1.23), encoded by TAZ1 [Q6CVM2_KLULA].
- monolysocardiolipin (1-16:1, 2-16:1, 4-18:1) + phosphatidylcholine (1-16:1, 2-18:1) → 1-acylglycerophosphocholine (16:1) + cardiolipin (1-16:1, 2-16:1, 3-18:1, 4-18:1) in the mitochondrial membrane. MLCL (1-16:1, 2-16:1, 4-18:1):PC (1-16:1, 2-18:1) acyltransferase, mitochondrial membrane (EC 2.3.1.23), encoded by TAZ1 [Q6CVM2_KLULA].
- 1-acylglycerophosphocholine (16:1) + cardiolipin (1-16:0, 2-16:1, 3-18:1, 4-18:1) → monolysocardiolipin (1-16:0, 2-16:1, 4-18:1) + phosphatidylcholine (1-16:1, 2-18:1) in the mitochondrial membrane. MLCL (1-16:0, 2-16:1, 4-18:1):PC (1-16:1, 2-18:1) acyltransferase, mitochondrial membrane (reversible) (EC 2.3.1.23), encoded by TAZ1 [Q6CVM2_KLULA].
- monolysocardiolipin (1-18:0, 2-16:1, 4-18:1) + phosphatidylcholine (1-16:1, 2-18:1) → 1-acylglycerophosphocholine (16:1) + cardiolipin (1-18:0, 2-16:1, 3-18:1, 4-18:1) in the mitochondrial membrane. MLCL (1-18:0, 2-16:1, 4-18:1):PC (1-16:1, 2-18:1) acyltransferase, mitochondrial membrane (EC 2.3.1.23), encoded by TAZ1 [Q6CVM2_KLULA].
- 1-acylglycerophosphocholine (16:1) + cardiolipin (1-16:1, 2-16:1, 3-18:1, 4-18:1) → monolysocardiolipin (1-16:1, 2-16:1, 4-18:1) + phosphatidylcholine (1-16:1, 2-18:1) in the mitochondrial membrane. MLCL (1-16:1, 2-16:1, 4-18:1):PC (1-16:1, 2-18:1) acyltransferase, mitochondrial membrane (reversible) (EC 2.3.1.23), encoded by TAZ1 [Q6CVM2_KLULA].
- monolysocardiolipin (1-18:1, 2-16:1, 4-18:1) + phosphatidylcholine (1-16:1, 2-18:1) → 1-acylglycerophosphocholine (16:1) + cardiolipin (1-18:1, 2-16:1, 3-18:1, 4-18:1) in the mitochondrial membrane. MLCL (1-18:1, 2-16:1, 4-18:1):PC (1-16:1, 2-18:1) acyltransferase, mitochondrial membrane (EC 2.3.1.23), encoded by TAZ1 [Q6CVM2_KLULA].
- cardiolipin (1-18:0, 2-16:1, 3-16:1, 4-18:1) + 1-acylglycerophosphocholine (16:1) → monolysocardiolipin (1-18:0, 2-16:1, 4-18:1) + phosphatidylcholine (1-16:1, 2-16:1) in the mitochondrial membrane. MLCL (1-18:0, 2-16:1, 4-18:1):PC (1-16:1, 2-16:1) acyltransferase, mitochondrial membrane (reversible) (EC 2.3.1.23), encoded by TAZ1 [Q6CVM2_KLULA].
- monolysocardiolipin (1-18:0, 2-16:1, 4-18:1) + phosphatidylcholine (1-16:0, 2-16:1) → cardiolipin (1-18:0, 2-16:1, 3-16:1, 4-18:1) + 1-acylglycerophosphocholine (16:0) in the mitochondrial membrane. MLCL (1-18:0, 2-16:1, 4-18:1):PC (1-16:0, 2-16:1) acyltransferase, mitochondrial membrane (EC 2.3.1.23), encoded by TAZ1 [Q6CVM2_KLULA].
- H2O + cardiolipin (1-18:0, 2-16:1, 3-16:1, 4-18:1) → H+ + monolysocardiolipin (2-16:1, 3-16:1, 4-18:1) + stearate in the mitochondrial membrane. CL (1-18:0, 2-16:1, 3-16:1, 4-18:1) phospholipase (1-position), mitochondrial membrane (EC 3.5.1.-), encoded by CLD1 [Q6CVD3_KLULA].
- cardiolipin (1-18:0, 2-16:1, 3-16:1, 4-18:1) + 1-acylglycerophosphocholine (16:0) → monolysocardiolipin (1-18:0, 2-16:1, 4-18:1) + phosphatidylcholine (1-16:0, 2-16:1) in the mitochondrial membrane. MLCL (1-18:0, 2-16:1, 4-18:1):PC (1-16:0, 2-16:1) acyltransferase, mitochondrial membrane (reversible) (EC 2.3.1.23), encoded by TAZ1 [Q6CVM2_KLULA].
- monolysocardiolipin (1-18:0, 2-16:1, 4-18:1) + phosphatidylcholine (1-16:1, 2-16:1) → cardiolipin (1-18:0, 2-16:1, 3-16:1, 4-18:1) + 1-acylglycerophosphocholine (16:1) in the mitochondrial membrane. MLCL (1-18:0, 2-16:1, 4-18:1):PC (1-16:1, 2-16:1) acyltransferase, mitochondrial membrane (EC 2.3.1.23), encoded by TAZ1 [Q6CVM2_KLULA].
- cardiolipin (1-18:0, 2-16:1, 3-16:1, 4-18:1) + 1-acylglycerophosphocholine (18:0) → monolysocardiolipin (1-18:0, 2-16:1, 4-18:1) + phosphatidylcholine (1-18:0, 2-16:1) in the mitochondrial membrane. MLCL (1-18:0, 2-16:1, 4-18:1):PC (1-18:0, 2-16:1) acyltransferase, mitochondrial membrane (reversible) (EC 2.3.1.23), encoded by TAZ1 [Q6CVM2_KLULA].
- monolysocardiolipin (1-18:0, 2-16:1, 4-18:1) + phosphatidylcholine (1-18:0, 2-16:1) → cardiolipin (1-18:0, 2-16:1, 3-16:1, 4-18:1) + 1-acylglycerophosphocholine (18:0) in the mitochondrial membrane. MLCL (1-18:0, 2-16:1, 4-18:1):PC (1-18:0, 2-16:1) acyltransferase, mitochondrial membrane (EC 2.3.1.23), encoded by TAZ1 [Q6CVM2_KLULA].
- cardiolipin (1-18:0, 2-16:1, 3-16:1, 4-18:1) + 1-acylglycerophosphocholine (18:1) → monolysocardiolipin (1-18:0, 2-16:1, 4-18:1) + phosphatidylcholine (1-18:1, 2-16:1) in the mitochondrial membrane. MLCL (1-18:0, 2-16:1, 4-18:1):PC (1-18:1, 2-16:1) acyltransferase, mitochondrial membrane (reversible) (EC 2.3.1.23), encoded by TAZ1 [Q6CVM2_KLULA].
- monolysocardiolipin (1-18:0, 2-16:1, 4-18:1) + phosphatidylcholine (1-18:1, 2-16:1) → cardiolipin (1-18:0, 2-16:1, 3-16:1, 4-18:1) + 1-acylglycerophosphocholine (18:1) in the mitochondrial membrane. MLCL (1-18:0, 2-16:1, 4-18:1):PC (1-18:1, 2-16:1) acyltransferase, mitochondrial membrane (EC 2.3.1.23), encoded by TAZ1 [Q6CVM2_KLULA].
- 1-acylglycerophosphocholine (18:1) + cardiolipin (1-18:0, 2-16:1, 3-18:1, 4-18:1) → monolysocardiolipin (1-18:0, 2-16:1, 4-18:1) + phosphatidylcholine (1-18:1, 2-18:1) in the mitochondrial membrane. MLCL (1-18:0, 2-16:1, 4-18:1):PC (1-18:1, 2-18:1) acyltransferase, mitochondrial membrane (reversible) (EC 2.3.1.23), encoded by TAZ1 [Q6CVM2_KLULA].
- monolysocardiolipin (1-18:0, 2-16:1, 4-18:1) + phosphatidylcholine (1-16:0, 2-18:1) → 1-acylglycerophosphocholine (16:0) + cardiolipin (1-18:0, 2-16:1, 3-18:1, 4-18:1) in the mitochondrial membrane. MLCL (1-18:0, 2-16:1, 4-18:1):PC (1-16:0, 2-18:1) acyltransferase, mitochondrial membrane (EC 2.3.1.23), encoded by TAZ1 [Q6CVM2_KLULA].
- 1-acylglycerophosphocholine (16:0) + cardiolipin (1-16:1, 2-16:1, 3-18:1, 4-18:1) → monolysocardiolipin (1-16:1, 2-16:1, 4-18:1) + phosphatidylcholine (1-16:0, 2-18:1) in the mitochondrial membrane. MLCL (1-16:1, 2-16:1, 4-18:1):PC (1-16:0, 2-18:1) acyltransferase, mitochondrial membrane (reversible) (EC 2.3.1.23), encoded by TAZ1 [Q6CVM2_KLULA].
- monolysocardiolipin (1-16:0, 2-18:1, 4-16:1) + phosphatidylcholine (1-16:0, 2-18:1) → cardiolipin (1-16:0, 2-18:1, 3-18:1, 4-16:1) + 1-acylglycerophosphocholine (16:0) in the mitochondrial membrane. MLCL (1-16:0, 2-18:1, 4-16:1):PC (1-16:0, 2-18:1) acyltransferase, mitochondrial membrane (EC 2.3.1.23), encoded by TAZ1 [Q6CVM2_KLULA].
- H2O + cardiolipin (1-16:0, 2-18:1, 3-18:1, 4-16:1) → H+ + palmitate + monolysocardiolipin (2-18:1, 3-18:1, 4-16:1) in the mitochondrial membrane. CL (1-16:0, 2-18:1, 3-18:1, 4-16:1) phospholipase (1-position), mitochondrial membrane (EC 3.5.1.-), encoded by CLD1 [Q6CVD3_KLULA].
- cardiolipin (1-16:0, 2-18:1, 3-18:1, 4-16:1) + 1-acylglycerophosphocholine (16:0) → monolysocardiolipin (1-16:0, 2-18:1, 4-16:1) + phosphatidylcholine (1-16:0, 2-18:1) in the mitochondrial membrane. MLCL (1-16:0, 2-18:1, 4-16:1):PC (1-16:0, 2-18:1) acyltransferase, mitochondrial membrane (reversible) (EC 2.3.1.23), encoded by TAZ1 [Q6CVM2_KLULA].
- monolysocardiolipin (1-16:0, 2-18:1, 4-16:1) + phosphatidylcholine (1-16:0, 2-16:1) → cardiolipin (1-16:0, 2-18:1, 3-16:1, 4-16:1) + 1-acylglycerophosphocholine (16:0) in the mitochondrial membrane. MLCL (1-16:0, 2-18:1, 4-16:1):PC (1-16:0, 2-16:1) acyltransferase, mitochondrial membrane (EC 2.3.1.23), encoded by TAZ1 [Q6CVM2_KLULA].
- H2O + cardiolipin (1-16:0, 2-18:1, 3-16:1, 4-16:1) → H+ + palmitate + monolysocardiolipin (2-18:1, 3-16:1, 4-16:1) in the mitochondrial membrane. CL (1-16:0, 2-18:1, 3-16:1, 4-16:1) phospholipase (1-position), mitochondrial membrane (EC 3.5.1.-), encoded by CLD1 [Q6CVD3_KLULA].
- cardiolipin (1-16:0, 2-18:1, 3-16:1, 4-16:1) + 1-acylglycerophosphocholine (16:0) → monolysocardiolipin (1-16:0, 2-18:1, 4-16:1) + phosphatidylcholine (1-16:0, 2-16:1) in the mitochondrial membrane. MLCL (1-16:0, 2-18:1, 4-16:1):PC (1-16:0, 2-16:1) acyltransferase, mitochondrial membrane (reversible) (EC 2.3.1.23), encoded by TAZ1 [Q6CVM2_KLULA].
- monolysocardiolipin (1-16:0, 2-18:1, 4-16:1) + phosphatidylcholine (1-16:1, 2-16:1) → cardiolipin (1-16:0, 2-18:1, 3-16:1, 4-16:1) + 1-acylglycerophosphocholine (16:1) in the mitochondrial membrane. MLCL (1-16:0, 2-18:1, 4-16:1):PC (1-16:1, 2-16:1) acyltransferase, mitochondrial membrane (EC 2.3.1.23), encoded by TAZ1 [Q6CVM2_KLULA].
- cardiolipin (1-16:0, 2-18:1, 3-16:1, 4-16:1) + 1-acylglycerophosphocholine (16:1) → monolysocardiolipin (1-16:0, 2-18:1, 4-16:1) + phosphatidylcholine (1-16:1, 2-16:1) in the mitochondrial membrane. MLCL (1-16:0, 2-18:1, 4-16:1):PC (1-16:1, 2-16:1) acyltransferase, mitochondrial membrane (reversible) (EC 2.3.1.23), encoded by TAZ1 [Q6CVM2_KLULA].
- monolysocardiolipin (1-16:0, 2-18:1, 4-16:1) + phosphatidylcholine (1-18:0, 2-16:1) → cardiolipin (1-16:0, 2-18:1, 3-16:1, 4-16:1) + 1-acylglycerophosphocholine (18:0) in the mitochondrial membrane. MLCL (1-16:0, 2-18:1, 4-16:1):PC (1-18:0, 2-16:1) acyltransferase, mitochondrial membrane (EC 2.3.1.23), encoded by TAZ1 [Q6CVM2_KLULA].
- cardiolipin (1-16:0, 2-18:1, 3-16:1, 4-16:1) + 1-acylglycerophosphocholine (18:0) → monolysocardiolipin (1-16:0, 2-18:1, 4-16:1) + phosphatidylcholine (1-18:0, 2-16:1) in the mitochondrial membrane. MLCL (1-16:0, 2-18:1, 4-16:1):PC (1-18:0, 2-16:1) acyltransferase, mitochondrial membrane (reversible) (EC 2.3.1.23), encoded by TAZ1 [Q6CVM2_KLULA].
- monolysocardiolipin (1-16:0, 2-18:1, 4-16:1) + phosphatidylcholine (1-18:1, 2-16:1) → cardiolipin (1-16:0, 2-18:1, 3-16:1, 4-16:1) + 1-acylglycerophosphocholine (18:1) in the mitochondrial membrane. MLCL (1-16:0, 2-18:1, 4-16:1):PC (1-18:1, 2-16:1) acyltransferase, mitochondrial membrane (EC 2.3.1.23), encoded by TAZ1 [Q6CVM2_KLULA].
- cardiolipin (1-16:0, 2-18:1, 3-16:1, 4-16:1) + 1-acylglycerophosphocholine (18:1) → monolysocardiolipin (1-16:0, 2-18:1, 4-16:1) + phosphatidylcholine (1-18:1, 2-16:1) in the mitochondrial membrane. MLCL (1-16:0, 2-18:1, 4-16:1):PC (1-18:1, 2-16:1) acyltransferase, mitochondrial membrane (reversible) (EC 2.3.1.23), encoded by TAZ1 [Q6CVM2_KLULA].
- monolysocardiolipin (1-16:0, 2-18:1, 4-16:1) + phosphatidylcholine (1-16:1, 2-18:1) → cardiolipin (1-16:0, 2-18:1, 3-18:1, 4-16:1) + 1-acylglycerophosphocholine (16:1) in the mitochondrial membrane. MLCL (1-16:0, 2-18:1, 4-16:1):PC (1-16:1, 2-18:1) acyltransferase, mitochondrial membrane (EC 2.3.1.23), encoded by TAZ1 [Q6CVM2_KLULA].
- cardiolipin (1-16:0, 2-18:1, 3-18:1, 4-16:1) + 1-acylglycerophosphocholine (16:1) → monolysocardiolipin (1-16:0, 2-18:1, 4-16:1) + phosphatidylcholine (1-16:1, 2-18:1) in the mitochondrial membrane. MLCL (1-16:0, 2-18:1, 4-16:1):PC (1-16:1, 2-18:1) acyltransferase, mitochondrial membrane (reversible) (EC 2.3.1.23), encoded by TAZ1 [Q6CVM2_KLULA].
- monolysocardiolipin (1-16:0, 2-18:1, 4-16:1) + phosphatidylcholine (1-18:0, 2-18:1) → cardiolipin (1-16:0, 2-18:1, 3-18:1, 4-16:1) + 1-acylglycerophosphocholine (18:0) in the mitochondrial membrane. MLCL (1-16:0, 2-18:1, 4-16:1):PC (1-18:0, 2-18:1) acyltransferase, mitochondrial membrane (EC 2.3.1.23), encoded by TAZ1 [Q6CVM2_KLULA].
- cardiolipin (1-16:0, 2-18:1, 3-18:1, 4-16:1) + 1-acylglycerophosphocholine (18:0) → monolysocardiolipin (1-16:0, 2-18:1, 4-16:1) + phosphatidylcholine (1-18:0, 2-18:1) in the mitochondrial membrane. MLCL (1-16:0, 2-18:1, 4-16:1):PC (1-18:0, 2-18:1) acyltransferase, mitochondrial membrane (reversible) (EC 2.3.1.23), encoded by TAZ1 [Q6CVM2_KLULA].
- monolysocardiolipin (1-16:0, 2-18:1, 4-16:1) + phosphatidylcholine (1-18:1, 2-18:1) → cardiolipin (1-16:0, 2-18:1, 3-18:1, 4-16:1) + 1-acylglycerophosphocholine (18:1) in the mitochondrial membrane. MLCL (1-16:0, 2-18:1, 4-16:1):PC (1-18:1, 2-18:1) acyltransferase, mitochondrial membrane (EC 2.3.1.23), encoded by TAZ1 [Q6CVM2_KLULA].
- cardiolipin (1-16:0, 2-18:1, 3-18:1, 4-16:1) + 1-acylglycerophosphocholine (18:1) → monolysocardiolipin (1-16:0, 2-18:1, 4-16:1) + phosphatidylcholine (1-18:1, 2-18:1) in the mitochondrial membrane. MLCL (1-16:0, 2-18:1, 4-16:1):PC (1-18:1, 2-18:1) acyltransferase, mitochondrial membrane (reversible) (EC 2.3.1.23), encoded by TAZ1 [Q6CVM2_KLULA].
- monolysocardiolipin (1-18:0, 2-16:1, 4-18:1) + phosphatidylcholine (1-18:1, 2-18:1) → 1-acylglycerophosphocholine (18:1) + cardiolipin (1-18:0, 2-16:1, 3-18:1, 4-18:1) in the mitochondrial membrane. MLCL (1-18:0, 2-16:1, 4-18:1):PC (1-18:1, 2-18:1) acyltransferase, mitochondrial membrane (EC 2.3.1.23), encoded by TAZ1 [Q6CVM2_KLULA].
- 1-acylglycerophosphocholine (18:1) + cardiolipin (1-18:1, 2-16:1, 3-18:1, 4-18:1) → monolysocardiolipin (1-18:1, 2-16:1, 4-18:1) + phosphatidylcholine (1-18:1, 2-18:1) in the mitochondrial membrane. MLCL (1-18:1, 2-16:1, 4-18:1):PC (1-18:1, 2-18:1) acyltransferase, mitochondrial membrane (reversible) (EC 2.3.1.23), encoded by TAZ1 [Q6CVM2_KLULA].
- monolysocardiolipin (1-18:1, 2-16:1, 4-18:1) + phosphatidylcholine (1-18:0, 2-18:1) → 1-acylglycerophosphocholine (18:0) + cardiolipin (1-18:1, 2-16:1, 3-18:1, 4-18:1) in the mitochondrial membrane. MLCL (1-18:1, 2-16:1, 4-18:1):PC (1-18:0, 2-18:1) acyltransferase, mitochondrial membrane (EC 2.3.1.23), encoded by TAZ1 [Q6CVM2_KLULA].
- 1-acylglycerophosphocholine (18:0) + cardiolipin (1-16:0, 2-16:1, 3-18:1, 4-18:1) → monolysocardiolipin (1-16:0, 2-16:1, 4-18:1) + phosphatidylcholine (1-18:0, 2-18:1) in the mitochondrial membrane. MLCL (1-16:0, 2-16:1, 4-18:1):PC (1-18:0, 2-18:1) acyltransferase, mitochondrial membrane (reversible) (EC 2.3.1.23), encoded by TAZ1 [Q6CVM2_KLULA].
- monolysocardiolipin (1-18:0, 2-16:1, 4-18:1) + phosphatidylcholine (1-18:0, 2-18:1) → 1-acylglycerophosphocholine (18:0) + cardiolipin (1-18:0, 2-16:1, 3-18:1, 4-18:1) in the mitochondrial membrane. MLCL (1-18:0, 2-16:1, 4-18:1):PC (1-18:0, 2-18:1) acyltransferase, mitochondrial membrane (EC 2.3.1.23), encoded by TAZ1 [Q6CVM2_KLULA].
- 1-acylglycerophosphocholine (18:0) + cardiolipin (1-16:1, 2-16:1, 3-18:1, 4-18:1) → monolysocardiolipin (1-16:1, 2-16:1, 4-18:1) + phosphatidylcholine (1-18:0, 2-18:1) in the mitochondrial membrane. MLCL (1-16:1, 2-16:1, 4-18:1):PC (1-18:0, 2-18:1) acyltransferase, mitochondrial membrane (reversible) (EC 2.3.1.23), encoded by TAZ1 [Q6CVM2_KLULA].
- monolysocardiolipin (1-16:0, 2-18:1, 4-18:1) + phosphatidylcholine (1-18:0, 2-18:1) → 1-acylglycerophosphocholine (18:0) + cardiolipin (1-16:0, 2-18:1, 3-18:1, 4-18:1) in the mitochondrial membrane. MLCL (1-16:0, 2-18:1, 4-18:1):PC (1-18:0, 2-18:1) acyltransferase, mitochondrial membrane (EC 2.3.1.23), encoded by TAZ1 [Q6CVM2_KLULA].
- 1-acylglycerophosphocholine (18:0) + cardiolipin (1-18:0, 2-16:1, 3-18:1, 4-18:1) → monolysocardiolipin (1-18:0, 2-16:1, 4-18:1) + phosphatidylcholine (1-18:0, 2-18:1) in the mitochondrial membrane. MLCL (1-18:0, 2-16:1, 4-18:1):PC (1-18:0, 2-18:1) acyltransferase, mitochondrial membrane (reversible) (EC 2.3.1.23), encoded by TAZ1 [Q6CVM2_KLULA].
- monolysocardiolipin (1-16:1, 2-18:1, 4-18:1) + phosphatidylcholine (1-18:0, 2-18:1) → 1-acylglycerophosphocholine (18:0) + cardiolipin (1-16:1, 2-18:1, 3-18:1, 4-18:1) in the mitochondrial membrane. MLCL (1-16:1, 2-18:1, 4-18:1):PC (1-18:0, 2-18:1) acyltransferase, mitochondrial membrane (EC 2.3.1.23), encoded by TAZ1 [Q6CVM2_KLULA].
- 1-acylglycerophosphocholine (18:0) + cardiolipin (1-18:1, 2-16:1, 3-18:1, 4-18:1) → monolysocardiolipin (1-18:1, 2-16:1, 4-18:1) + phosphatidylcholine (1-18:0, 2-18:1) in the mitochondrial membrane. MLCL (1-18:1, 2-16:1, 4-18:1):PC (1-18:0, 2-18:1) acyltransferase, mitochondrial membrane (reversible) (EC 2.3.1.23), encoded by TAZ1 [Q6CVM2_KLULA].
- monolysocardiolipin (1-18:1, 2-16:1, 4-18:1) + phosphatidylcholine (1-18:1, 2-18:1) → 1-acylglycerophosphocholine (18:1) + cardiolipin (1-18:1, 2-16:1, 3-18:1, 4-18:1) in the mitochondrial membrane. MLCL (1-18:1, 2-16:1, 4-18:1):PC (1-18:1, 2-18:1) acyltransferase, mitochondrial membrane (EC 2.3.1.23), encoded by TAZ1 [Q6CVM2_KLULA].
- cardiolipin (1-16:0, 2-18:1, 3-16:1, 4-18:1) + 1-acylglycerophosphocholine (18:1) → monolysocardiolipin (1-16:0, 2-18:1, 4-18:1) + phosphatidylcholine (1-18:1, 2-16:1) in the mitochondrial membrane. MLCL (1-16:0, 2-18:1, 4-18:1):PC (1-18:1, 2-16:1) acyltransferase, mitochondrial membrane (reversible) (EC 2.3.1.23), encoded by TAZ1 [Q6CVM2_KLULA].